One subsystem of AGORA2 Streptococcus sobrinus TCI 50, a genome-scale metabolic model of Streptococcus sobrinus TCI 50, version 2.01: 17 reactions and 13 genes.

reaction | equation | compartment | EC | gene rule | PMID
5-deoxyadenosine nuclosidase | 5-Deoxyadenosine + H2O → 5-deoxyribose + Adenine | cytosol | - | - | -
acetylornithine transaminase | N(2)-acetyl-L-ornithine + 2-Oxoglutarate ⇌ 2-acetamido-5-oxopentanoate + L-glutamate | cytosol | 2.6.1.11 | K13_RS0104180 | -
glutamate 5-kinase | ATP + L-glutamate → ADP + L-Glutamate 5-phosphate | cytosol | 2.7.2.11 | K13_RS0100400 | -
Glutamate-5-semialdehyde dehydrogenase, reversible | L-Glutamate 5-phosphate + H+ + NADPH ⇌ L-Glutamate 5-semialdehyde + NADP+ + phosphate | cytosol | 1.2.1.41 | K13_RS0100395 | -
ornithine transacetylase | N(2)-acetyl-L-ornithine + L-glutamate ⇌ N-acetyl-L-glutamate(2-) + Ornithine | cytosol | 2.3.1.35 | K13_RS0104190 | -
acetylglutamate kinase | N-acetyl-L-glutamate(2-) + ATP → N-acetyl-L-gamma-glutamyl phosphate(3-) + ADP | cytosol | 2.7.2.8 | K13_RS0104185 | -
Agmantine deiminase | agmatinium(2+) + H2O → N-Carbamoylputrescine + Ammonium | cytosol | 3.5.3.12 | K13_RS0106535 | -
amidase | 4-Guanidinobutanamide + H2O → 4-Guanidinobutanoate + Ammonium | cytosol | 3.5.1.4 | K13_RS0108735 | -
amidase | H2O + 2-Phenylacetamide → Ammonium + phenylacetate | cytosol | 3.5.1.4 | K13_RS0108735 | -
amidase | Acetamide + H2O → Acetate + Ammonium | cytosol | 3.5.1.4 | K13_RS0108735 | -
amidase | Acrylamide + H2O → acrylate + Ammonium | cytosol | 3.5.1.4 | K13_RS0108735 | -
Carbamate kinase | ATP + CO2 + Ammonium ⇌ ADP + Carbamoyl phosphate + 2 H+ | cytosol | 2.7.2.2 | K13_RS0106530 | -
L-Erythro-4-Hydroxyglutamate:2-Oxoglutarate Aminotransferase | 2-Oxoglutarate + erythro-4-hydroxy-L-glutamate(1-) → 4-hydroxy-2-oxoglutarate(2-) + L-glutamate | cytosol | 2.6.1.1 | K13_RS0107015 or K13_RS0100540 | -
2-dehydro-3-deoxy-phosphogluconate aldolase | 4-hydroxy-2-oxoglutarate(2-) ⇌ glyoxylate + Pyruvate | cytosol | 4.1.2.14 | K13_RS0103305 and K13_RS0103305 | -
methylthioadenosine nucleosidase | 5-Methylthioadenosine + H2O → 5-Methylthio-D-ribose + Adenine | cytosol | 3.2.2.16 | K13_RS0102045 and K13_RS0102045 | -
L-ProlineNADP+ 5-oxidoreductase | NADP+ + L-proline ⇌ 1-Pyrroline-5-carboxylate + 2 H+ + NADPH | cytosol | 1.5.1.2 | K13_RS0107450 | -
L-ProlineNAD+ 5-Oxidoreductase | NAD+ + L-proline → 1-Pyrroline-5-carboxylate + 2 H+ + NADH | cytosol | 1.5.1.2, 1.5.99.8 | K13_RS0107450 | -

Genes: K13_RS0104185, K13_RS0104180, K13_RS0106535, K13_RS0108735, K13_RS0106530, K13_RS0103305, K13_RS0107015, K13_RS0100540, K13_RS0100395, K13_RS0100400, K13_RS0102045, K13_RS0104190, K13_RS0107450

Subsystem: Arginine and proline metabolism